MapMan bin: Protein biosynthesis > translation initiation > Pre-Initiation Complex (PIC) module > eIF3 mRNA-to-PIC binding complex > component eIF3i
Species: Manihot esculenta
Database: MapMan bin assignment (MapMan store resource 540)
Identifier: 17.3.1.3.9
Parent bin: Protein biosynthesis > translation initiation > Pre-Initiation Complex (PIC) module > eIF3 mRNA-to-PIC binding complex

Genes assigned to this bin (2):
- LOC110602554 (eukaryotic translation initiation factor 3 subunit I)
- LOC110605538 (eukaryotic translation initiation factor 3 subunit I)
